Organism: Zea mays CML277
Source: MaizeGDB_E2P2_CML277 E2P2 pathway table (computationally predicted pathway/genome database)

Reaction steps:
1. a phosphatidylcholine + H2O => a 1-lysophosphatidylcholine + a fatty acid + H+ (EC 3.1.1.32)
   enzyme: phospholipase A1, encoded by Zm00024ab017310, Zm00024ab017990, Zm00024ab024100, Zm00024ab032290, Zm00024ab061020, Zm00024ab071720, Zm00024ab077380, Zm00024ab092920, Zm00024ab108010, Zm00024ab123570, Zm00024ab144530, Zm00024ab147080, Zm00024ab148960, Zm00024ab157830, Zm00024ab161130, Zm00024ab161140, Zm00024ab168400, Zm00024ab172220, Zm00024ab175940, Zm00024ab175950, Zm00024ab177000, Zm00024ab189470, Zm00024ab199900, Zm00024ab253150, Zm00024ab265150, Zm00024ab271480, Zm00024ab276310, Zm00024ab290780, Zm00024ab293170, Zm00024ab294680, Zm00024ab301990, Zm00024ab302000, Zm00024ab311540, Zm00024ab313940, Zm00024ab320620, Zm00024ab325000, Zm00024ab325710, Zm00024ab329780, Zm00024ab337060, Zm00024ab348500, Zm00024ab351320, Zm00024ab358450, Zm00024ab363370, Zm00024ab367220, Zm00024ab373500, Zm00024ab373510, Zm00024ab373520, Zm00024ab399110
2. a phosphatidylcholine + H2O => a 2-lysophosphatidylcholine + a fatty acid + H+ (EC 3.1.1.4)
   enzyme: phospholipase A2, encoded by Zm00024ab011580, Zm00024ab012000, Zm00024ab019470, Zm00024ab025720, Zm00024ab032140, Zm00024ab038910, Zm00024ab038920, Zm00024ab038940, Zm00024ab051610, Zm00024ab051620, Zm00024ab055480, Zm00024ab060590, Zm00024ab098060, Zm00024ab098080, Zm00024ab102650, Zm00024ab112350, Zm00024ab116600, Zm00024ab116660, Zm00024ab122370, Zm00024ab138330, Zm00024ab143180, Zm00024ab148960, Zm00024ab169680, Zm00024ab189470, Zm00024ab193910, Zm00024ab200910, Zm00024ab203440, Zm00024ab220140, Zm00024ab222110, Zm00024ab227950, Zm00024ab270500, Zm00024ab294680, Zm00024ab320620
3. a phosphatidylcholine + coenzyme A <=> an acyl-CoA + a 2-lysophosphatidylcholine (EC 2.3.1.23)
   enzyme: 1-acylglycerophosphocholine O-acyltransferase, encoded by Zm00024ab096750, Zm00024ab254300, Zm00024ab371650, Zm00024ab443590
   follows step 1
4. a long-chain fatty acid + coenzyme A + ATP => a long-chain fatty acyl-CoA + diphosphate + AMP (EC 6.2.1.3)
   enzyme: long-chain-fatty-acid--CoA ligase, encoded by Zm00024ab041220, Zm00024ab084260, Zm00024ab095360, Zm00024ab120850, Zm00024ab134400, Zm00024ab140010, Zm00024ab154960, Zm00024ab159380, Zm00024ab160800, Zm00024ab185430, Zm00024ab199160, Zm00024ab199930, Zm00024ab204200, Zm00024ab205290, Zm00024ab223860, Zm00024ab231660, Zm00024ab384670, Zm00024ab402190, Zm00024ab413990, Zm00024ab417070, Zm00024ab421790, Zm00024ab426870, Zm00024ab444690
   follows step 2, 1

Genes (104): Zm00024ab017310, Zm00024ab017990, Zm00024ab024100, Zm00024ab032290, Zm00024ab061020, Zm00024ab071720, Zm00024ab077380, Zm00024ab092920, Zm00024ab108010, Zm00024ab123570, Zm00024ab144530, Zm00024ab147080, Zm00024ab148960, Zm00024ab157830, Zm00024ab161130, Zm00024ab161140, Zm00024ab168400, Zm00024ab172220, Zm00024ab175940, Zm00024ab175950, Zm00024ab177000, Zm00024ab189470, Zm00024ab199900, Zm00024ab253150, Zm00024ab265150, Zm00024ab271480, Zm00024ab276310, Zm00024ab290780, Zm00024ab293170, Zm00024ab294680, Zm00024ab301990, Zm00024ab302000, Zm00024ab311540, Zm00024ab313940, Zm00024ab320620, Zm00024ab325000, Zm00024ab325710, Zm00024ab329780, Zm00024ab337060, Zm00024ab348500, Zm00024ab351320, Zm00024ab358450, Zm00024ab363370, Zm00024ab367220, Zm00024ab373500, Zm00024ab373510, Zm00024ab373520, Zm00024ab399110, Zm00024ab011580, Zm00024ab012000, Zm00024ab019470, Zm00024ab025720, Zm00024ab032140, Zm00024ab038910, Zm00024ab038920, Zm00024ab038940, Zm00024ab051610, Zm00024ab051620, Zm00024ab055480, Zm00024ab060590, Zm00024ab098060, Zm00024ab098080, Zm00024ab102650, Zm00024ab112350, Zm00024ab116600, Zm00024ab116660, Zm00024ab122370, Zm00024ab138330, Zm00024ab143180, Zm00024ab169680, Zm00024ab193910, Zm00024ab200910, Zm00024ab203440, Zm00024ab220140, Zm00024ab222110, Zm00024ab227950, Zm00024ab270500, Zm00024ab096750, Zm00024ab254300, Zm00024ab371650, Zm00024ab443590, Zm00024ab041220, Zm00024ab084260, Zm00024ab095360, Zm00024ab120850, Zm00024ab134400, Zm00024ab140010, Zm00024ab154960, Zm00024ab159380, Zm00024ab160800, Zm00024ab185430, Zm00024ab199160, Zm00024ab199930, Zm00024ab204200, Zm00024ab205290, Zm00024ab223860, Zm00024ab231660, Zm00024ab384670, Zm00024ab402190, Zm00024ab413990, Zm00024ab417070, Zm00024ab421790, Zm00024ab426870, Zm00024ab444690

This is the pathway phosphatidylcholine acyl editing

Identifier: PWY-6803
Pathway class: Fatty Acid and Lipid Biosynthesis
Linked pathways: a long-chain fatty acyl-CoA -> diacylglycerol and triacylglycerol biosynthesis; an acyl-CoA -> diacylglycerol and triacylglycerol biosynthesis
Evidence in the reference record: computational

Summary (from the reference record of this pathway):
Triacyglycerols (TAG) from vegetable oils are a major source of essential fatty acids in human diet, namely polyunsaturated fatty acids (PUFA) linoleate (18:2) and linolenate (18:3). In oilseeds, TAG is synthesized via the Kennedy pathway, where the precursor diacylglycerol (DAG) is de novo synthesized from glycerol-3-phosphate. In addition to the Kennedy pathway, there are several other paths supplying DAG for TAG biosynthesis during seed development in plants [PMID 19329563]. They involve a reverse activity of CDP-choline:1,2-diacylglycerol cholinephosphotransferas, and/or a novel enzyme phosphatidylcholine:diacylglycerol cholinephosphotransferase. Since further desaturation of 18:1 to form 18:2 and 18:3 occurs mainly in phosphatidylcholine (PC), these alternative paths can provide PC-derived DAG species which are enriched in PUFA for TAG synthesis. Further more, an acyl editing (acyl exchange) mechanism also exists that can further enrich PUFA in oilseed TAG [PMID 19329563]. Acyl exchange between acyl-CoA and PC has been detected in a number of plant species including microsomal preparations of developing safflower cotyledons [PMID 6497849] and developing soybean embryos [PMID 19329563]. Further experiments are required to reveal whether a reverse activity of acyl-CoA:lysophosphatidylcholine acyltransferase (LPCAT, 2.3.1.23) or a phospholipase A (3.1.1.4, 3.1.1.32), or both are involved in acyl-CoA and lysophosphatidylcholine generation [PMID 19329563]. In either case, PC-derived acyl-CoAs, which are rich in PUFA, can feed into the Kennedy pathway for TAG synthesis. Lysophosphatidylcholines can be converted back to PC to replenish the PC pool by the forward reaction of 2.3.1.23. In addition, in the forward reaction de novo synthesized acyl-CoAs can be incorporated into PC.
